A KEGG organism pathway
Organism: Perognathus longimembris pacificus (Pacific pocket mouse) (Eukaryotes > Animals > Mammals > Rodents)
Projected from a reference pathway through KEGG orthologs, so not all of it need apply to this organism.

## Genes
  125342292: C-C chemokine receptor type 5-like [K04180]
  Cxcr4 (125350729): C-X-C chemokine receptor type 4 [K04189]
  125347665: LOW QUALITY PROTEIN: CD209 antigen-like protein E [K06563]
  125347666: LOW QUALITY PROTEIN: CD209 antigen-like protein 2 [K06563]
  125347939: CD209 antigen-like protein C [K06563]

The pathway described above: Virion - Human immunodeficiency virus - Perognathus longimembris pacificus (Pacific pocket mouse)
KEGG pathway plop03260
Class: Genetic Information Processing > Information processing in viruses
